# Bacterial invasion of epithelial cells - Ictalurus furcatus (blue catfish)
KEGG pathway ifu05100
Organism: Ictalurus furcatus (blue catfish) (Eukaryotes > Animals > Fishes > Siluriformes)
Derived from the reference map by orthology, which does not show that the pathway is active here.
Class: Human Diseases > Infectious disease: bacterial

Interactions and regulation (reference wiring, genes placed by orthology):
  128602796 [CDH1] activates ctnnb1/128623880 [CTNNB1].
  ctnnb1/128623880 [CTNNB1] is linked to ctnna2/ctnna1 and arhgap10 (relation type not given).
  arhgap10 activates actb2/actb1.
  cbl ubiquitinates met.
  met phosphorylates gab1.
  gab1 activates pik3r1 group (pik3r1, pik3r3b, pik3ca, pik3cd, pik3cb, zgc:158659) and crk/crkl/128603720 [CRK].
  pik3r1 group activates cdc42l2/cdc42/128615861 [CDC42].
  cdc42l2/cdc42/128615861 [CDC42] activates wasla/128623426 [WASL].
  wasla/128623426 [WASL] activates actr2a group (actr2a, actr2b, actr3b, actr3, arpc5la, arpc5b, arpc5a, arpc4, arpc4l, arpc3, arpc1a, arpc1b, arpc2, zgc:101810, zgc:86896).
  actr2a group activates actb2/actb1.
  crk/crkl/128603720 [CRK] activates dock1.
  dock1 activates rac1b/128617004 [RAC1].
  rac1b/128617004 [RAC1] activates wasf1/wasf2.
  wasf1/wasf2 activates actr2a group.
  src/128625020 [SRC] activates hcls1/128606885 [CTTN] and ptk2aa/ptk2ab.
  hcls1/128606885 [CTTN] activates dnm1b group (dnm1b, dnm3a, dnm1a, dnm3b, dnm2a, dnm2b).
  ptk2aa/ptk2ab activates bcar1.
  bcar1 phosphorylates pxnb.
  pxnb activates actb2/actb1.
  fn1a activates itga5/itgb1a/128623996 [ITGB1].
  itga5/itgb1a/128623996 [ITGB1] activates ilk.
  ilk phosphorylates pxnb.
  128607029 [ARHGEF26] activates rhogd/rhoga/rhogb.
  rhogd/rhoga/rhogb activates elmo1/elmo2/elmo3.
  elmo1/elmo2/elmo3 activates dock1.
  rhocb group (rhocb, rhoab, rhoaa, rhoca, rhoac, 128624840 [RHOA]) activates actb2/actb1.
  vcla activates actb2/actb1.

Genes:
  pik3ca (128613582): phosphatidylinositol 4,5-bisphosphate 3-kinase catalytic subunit alpha isoform [K00922; EC 2.7.1.153]
  zgc:158659 (128619025): phosphatidylinositol 4,5-bisphosphate 3-kinase catalytic subunit alpha isoform isoform X1 [K00922; EC 2.7.1.153]
  pik3cd (128619253): phosphatidylinositol 4,5-bisphosphate 3-kinase catalytic subunit delta isoform [K00922; EC 2.7.1.153]
  pik3cb (128623950): phosphatidylinositol 4,5-bisphosphate 3-kinase catalytic subunit beta isoform [K00922; EC 2.7.1.153]
  dnm1b (128598920): dynamin-1 isoform X1 [K01528; EC 3.6.5.5]
  dnm3a (128601061): dynamin 3a isoform X1 [K01528; EC 3.6.5.5]
  dnm1a (128603219): dynamin-1a [K01528; EC 3.6.5.5]
  dnm3b (128610448): dynamin-3 [K01528; EC 3.6.5.5]
  ctnnb1 (128611362): catenin beta-1 isoform X1 [K02105]
  128623880: catenin beta-1-like [K02105]
  pik3r1 (128603480): phosphatidylinositol 3-kinase regulatory subunit alpha isoform X1 [K02649]
  pik3r3b (128614576): phosphoinositide-3-kinase, regulatory subunit 3b (gamma) isoform X1 [K02649]
  128617004: ras-related C3 botulinum toxin substrate 1-like [K04392]
  rac1b (128625438): ras-related C3 botulinum toxin substrate 1b isoform X1 [K04392]
  128615861: cell division control protein 42 homolog [K04393]
  cdc42l2 (128619051): cell division cycle 42 like 2 [K04393]
  cdc42 (128624979): cell division control protein 42 homolog isoform X1 [K04393]
  128603720: adapter molecule crk-like [K04438]
  crk (128621277): adapter molecule crk [K04438]
  crkl (128622105): crk-like protein [K04438]
  rhocb (128608000): rho-related GTP-binding protein RhoA-D [K04513]
  rhoab (128608047): rho-related GTP-binding protein RhoA-B [K04513]
  rhoaa (128608335): rho-related GTP-binding protein RhoA-A [K04513]
  rhoca (128614524): ras homolog family member Ca [K04513]
  rhoac (128619107): rho-related GTP-binding protein RhoA-C [K04513]
  128624840: transforming protein RhoA-like [K04513]
  clta (128604223): clathrin light chain A isoform X1 [K04644]
  cltb (128623939): clathrin light chain B isoform X1 [K04645]
  cltcb (128621034): clathrin, heavy chain b (Hc) [K04646]
  cbl (128621799): E3 ubiquitin-protein ligase CBL [K04707; EC 2.3.2.27]
  met (128611764): hepatocyte growth factor receptor [K05099; EC 2.7.10.1]
  128602796: B-cadherin [K05689]
  ctnna2 (128604227): catenin alpha-2 [K05691]
  ctnna1 (128618516): catenin alpha-1 [K05691]
  actb2 (128600219): actin, cytoplasmic 2 [K05692]
  actb1 (128601766): actin, cytoplasmic 1 [K05692]
  vcla (128605798): vinculin a isoform X1 [K05700]
  src (128619070): proto-oncogene tyrosine-protein kinase Src [K05704; EC 2.7.10.2]
  128625020: proto-oncogene tyrosine-protein kinase Src [K05704; EC 2.7.10.2]
  fn1a (128608981): fibronectin 1a [K05717]
  itgb1a (128614535): integrin beta-1a [K05719]
  128623996: integrin beta-1 isoform X1 [K05719]
  ptk2aa (128600648): protein tyrosine kinase 2aa isoform X1 [K05725; EC 2.7.10.2]
  ptk2ab (128610049): focal adhesion kinase 1 isoform X1 [K05725; EC 2.7.10.2]
  bcar1 (128606779): breast cancer anti-estrogen resistance protein 1 isoform X1 [K05726]
  wasf2 (128600567): wiskott-Aldrich syndrome protein family member 2 [K05748]
  wasf1 (128620863): actin-binding protein WASF1 isoform X1 [K05753]
  arpc5la (128607342): actin related protein 2/3 complex, subunit 5-like, a [K05754]
  arpc5b (128620219): actin-related protein 2/3 complex subunit 5b [K05754]
  arpc5a (128620945): actin-related protein 2/3 complex subunit 5a [K05754]
  arpc4 (128614751): actin-related protein 2/3 complex subunit 4 [K05755]
  arpc4l (128624677): actin related protein 2/3 complex, subunit 4, like [K05755]
  arpc3 (128622235): actin-related protein 2/3 complex subunit 3 [K05756]
  arpc1a (128600274): actin-related protein 2/3 complex subunit 1A [K05757]
  arpc1b (128600275): actin-related protein 2/3 complex subunit 1B [K05757]
  zgc:86896 (128602692): actin-related protein 2/3 complex subunit 1A-A [K05757]
  arpc2 (128609162): actin-related protein 2/3 complex subunit 2 [K05758]
  pxnb (128607729): paxillin isoform X1 [K05760]
  128606885: src substrate protein p85 isoform X1 [K06106]
  hcls1 (128623469): src substrate protein p85-like [K06106]
  ilk (128620511): integrin-linked protein kinase [K06272; EC 2.7.11.1]
  cav1 (128611763): caveolin-1 [K06278]
  shc1 (128607170): SHC-transforming protein 1 isoform X1 [K06279]
  itga5 (128619381): integrin alpha-5 [K06484]
  rhogd (128611073): Ras homolog gene family, member G [K07863]
  rhoga (128621599): Ras homolog gene family, member G [K07863]
  rhogb (128622093): Ras homolog gene family, member G [K07863]
  gab1 (128606062): GRB2-associated-binding protein 1 isoform X1 [K09593]
  elmo1 (128600809): engulfment and cell motility protein 1 isoform X1 [K12366]
  cav2 (128611793): caveolin-2 [K12958]
  cav4b (128619207): caveolin-2 [K12958]
  cav4a (128624761): caveolin-2 isoform X1 [K12958]
  cav3 (128614920): caveolin-3 [K12959]
  dock1 (128617541): dedicator of cytokinesis protein 1 isoform X1 [K13708]
  mad2l2 (128608073): mitotic spindle assembly checkpoint protein MAD2B [K13728]
  arhgap10 (128606086): rho GTPase-activating protein 10 isoform X1 [K13736]
  cd2ap (128601070): CD2-associated protein isoform X1 [K13738]
  128607029: rho guanine nucleotide exchange factor 26-like isoform X1 [K13744]
  septin3 (128602202): neuronal-specific septin-3 isoform X1 [K16938]
  septin9b (128615434): septin 9b isoform X1 [K16938]
  septin9a (128622384): septin 9a isoform X1 [K16938]
  septin12 (128624284): septin-9 isoform X1 [K16938]
  septin6 (128611171): septin-6 isoform X1 [K16939]
  128618423: septin-8-A-like isoform X1 [K16939]
  septin8a (128622353): septin-8-A isoform X1 [K16939]
  zgc:63587 (128607750): septin-2 [K16942]
  septin2 (128621240): septin-2 isoform X1 [K16942]
  actr2a (128602077): actin-related protein 2-A [K17260]
  actr2b (128605367): actin-related protein 2-B [K17260]
  zgc:101810 (128610327): actin-related protein 2-A [K17260]
  shc2 (128613975): SHC-transforming protein 2 [K17447]
  shc3 (128622479): SHC-transforming protein 3 [K17448]
  actr3b (128606543): actin-related protein 3B isoform X1 [K18584]
  actr3 (128608959): actin-related protein 3 [K18584]
  elmo2 (128625245): engulfment and cell motility protein 2 [K18985]
  elmo3 (128611722): engulfment and cell motility protein 3 [K19241]
  dnm2a (128600767): dynamin-3 isoform X1 [K23484; EC 3.6.5.5]
  dnm2b (128602463): dynamin-2 isoform X1 [K23484; EC 3.6.5.5]
  wasla (128618089): WASP like actin nucleation promoting factor a [K23612]
  128623426: actin nucleation-promoting factor WASL [K23612]
